Pathway: Lysine biosynthesis - Rhizobium leguminosarum bv. trifolii CB782
KEGG pathway rlu00300
Organism: Rhizobium leguminosarum bv. trifolii CB782 (Prokaryotes > Bacteria > Alphaproteobacteria > Rhizobium)
Genes are placed on KEGG's reference pathway by orthology. The organism may not use every step.
Class: Metabolism > Amino acid metabolism

## Lysine biosynthesis, succinyl-DAP pathway, aspartate => lysine (module M00016, complete in this genome)
(1) L-Aspartate => 4-Phospho-L-aspartate. ATP + L-Aspartate <=> ADP + 4-Phospho-L-aspartate (R00480, EC 2.7.2.4). Catalysed by aspartate kinase: RLEG12_29060.
(2) 4-Phospho-L-aspartate => L-Aspartate 4-semialdehyde. L-Aspartate 4-semialdehyde + Orthophosphate + NADP+ <=> 4-Phospho-L-aspartate + NADPH + H+ (R02291, EC 1.2.1.11). Catalysed by aspartate-semialdehyde dehydrogenase: RLEG12_31125.
(3) L-Aspartate 4-semialdehyde => (2S,4S)-4-Hydroxy-2,3,4,5-tetrahydrodipicolinate. L-Aspartate 4-semialdehyde + Pyruvate <=> (2S,4S)-4-Hydroxy-2,3,4,5-tetrahydrodipicolinate + H2O (R10147, EC 4.3.3.7). Catalysed by 4-hydroxy-tetrahydrodipicolinate synthase: RLEG12_04320, RLEG12_04565, RLEG12_07110, RLEG12_09680, RLEG12_10250, RLEG12_10540, RLEG12_16315, RLEG12_23795, RLEG12_29730.
(4) (2S,4S)-4-Hydroxy-2,3,4,5-tetrahydrodipicolinate => 2,3,4,5-Tetrahydrodipicolinate. 2,3,4,5-Tetrahydrodipicolinate + NAD+ + H2O <=> (2S,4S)-4-Hydroxy-2,3,4,5-tetrahydrodipicolinate + NADH + H+ (R04198, EC 1.17.1.8). Catalysed by 4-hydroxy-tetrahydrodipicolinate reductase: RLEG12_22765, RLEG12_32185. Alternatively: 2,3,4,5-Tetrahydrodipicolinate + NADP+ + H2O <=> (2S,4S)-4-Hydroxy-2,3,4,5-tetrahydrodipicolinate + NADPH + H+ (R04199, EC 1.17.1.8). Catalysed by 4-hydroxy-tetrahydrodipicolinate reductase: RLEG12_22765, RLEG12_32185.
(5) 2,3,4,5-Tetrahydrodipicolinate => N-Succinyl-2-L-amino-6-oxoheptanedioate. Succinyl-CoA + 2,3,4,5-Tetrahydrodipicolinate + H2O <=> CoA + N-Succinyl-2-L-amino-6-oxoheptanedioate (R04365, EC 2.3.1.117). Catalysed by 2,3,4,5-tetrahydropyridine-2,6-dicarboxylate N-succinyltransferase: RLEG12_11630.
(6) N-Succinyl-2-L-amino-6-oxoheptanedioate <=> N-Succinyl-LL-2,6-diaminoheptanedioate. N-Succinyl-LL-2,6-diaminoheptanedioate + 2-Oxoglutarate <=> N-Succinyl-2-L-amino-6-oxoheptanedioate + L-Glutamate (R04475, EC 2.6.1.17). Catalysed by acetylornithine/N-succinyldiaminopimelate aminotransferase: RLEG12_12155.
(7) N-Succinyl-LL-2,6-diaminoheptanedioate => LL-2,6-Diaminoheptanedioate. N-Succinyl-LL-2,6-diaminoheptanedioate + H2O <=> Succinate + LL-2,6-Diaminoheptanedioate (R02734, EC 3.5.1.18). Catalysed by succinyl-diaminopimelate desuccinylase: RLEG12_11625.
(8) LL-2,6-Diaminoheptanedioate <=> meso-2,6-Diaminoheptanedioate (R02735, EC 5.1.1.7). Catalysed by diaminopimelate epimerase: RLEG12_30255.
(9) meso-2,6-Diaminoheptanedioate => L-Lysine. meso-2,6-Diaminoheptanedioate <=> L-Lysine + CO2 (R00451, EC 4.1.1.20). Catalysed by diaminopimelate decarboxylase: RLEG12_29270.

## Further reactions
- meso-2,6-Diaminoheptanedioate => UDP-N-acetylmuramoyl-L-alanyl-gamma-D-glutamyl-meso-2,6-diaminopimelate. ATP + UDP-N-acetylmuramoyl-L-alanyl-D-glutamate + meso-2,6-Diaminoheptanedioate <=> ADP + Orthophosphate + UDP-N-acetylmuramoyl-L-alanyl-gamma-D-glutamyl-meso-2,6-diaminopimelate (R02788, EC 6.3.2.13). Catalysed by UDP-N-acetylmuramoyl-L-alanyl-D-glutamate--2,6-diaminopimelate ligase: RLEG12_24105.
- UDP-N-acetylmuramoyl-L-alanyl-gamma-D-glutamyl-meso-2,6-diaminopimelate => UDP-N-acetylmuramoyl-L-alanyl-D-glutamyl-6-carboxy-L-lysyl-D-alanyl-D-alanine. ATP + UDP-N-acetylmuramoyl-L-alanyl-gamma-D-glutamyl-meso-2,6-diaminopimelate + D-Alanyl-D-alanine <=> ADP + Orthophosphate + UDP-N-acetylmuramoyl-L-alanyl-D-glutamyl-6-carboxy-L-lysyl-D-alanyl-D-alanine (R04617, EC 6.3.2.10). Catalysed by UDP-N-acetylmuramoyl-tripeptide--D-alanyl-D-alanine ligase: RLEG12_24100.
- L-Homoserine <=> L-Aspartate 4-semialdehyde. L-Homoserine + NAD+ <=> L-Aspartate 4-semialdehyde + NADH + H+ (R01773, EC 1.1.1.3). Catalysed by homoserine dehydrogenase: RLEG12_09690, RLEG12_19185.
- L-Homoserine <=> L-Aspartate 4-semialdehyde. L-Homoserine + NADP+ <=> L-Aspartate 4-semialdehyde + NADPH + H+ (R01775, EC 1.1.1.3). Catalysed by homoserine dehydrogenase: RLEG12_09690, RLEG12_19185.

## Modules complete in this genome
- Lysine biosynthesis, succinyl-DAP pathway, aspartate => lysine (M00016)
